Pathway: Chloroalkane and chloroalkene degradation - Halobacteroides halobius
KEGG pathway hhl00625
Organism: Halobacteroides halobius (Prokaryotes > Bacteria > Clostridia > Halobacteroides)
Projected from a reference pathway through KEGG orthologs, so not all of it need apply to this organism.
Only part of this genome's gene assignments is listed here.
Class: Metabolism > Xenobiotics biodegradation and metabolism

[Reactions]
  trans-3-Chloro-2-propene-1-ol => trans-3-Chloroallyl aldehyde. trans-3-Chloro-2-propene-1-ol + NAD+ <=> trans-3-Chloroallyl aldehyde + NADH + H+ (R05233, EC 1.1.1.1). Catalysed by acetaldehyde dehydrogenase / alcohol dehydrogenase: Halha_0037, Halha_1027.
  cis-3-Chloro-2-propene-1-ol => cis-3-Chloroallyl aldehyde. cis-3-Chloro-2-propene-1-ol + NAD+ <=> cis-3-Chloroallyl aldehyde + NADH + H+ (R05234, EC 1.1.1.1). Catalysed by acetaldehyde dehydrogenase / alcohol dehydrogenase: Halha_0037, Halha_1027.
